A KEGG organism pathway
Organism: Sulfurimicrobium lacus skT11 (Prokaryotes > Bacteria > Betaproteobacteria > Sulfurimicrobium)
Genes are placed on KEGG's reference pathway by orthology. The organism may not use every step.
Only part of this genome's gene assignments is listed here.

## Reactions
Chorismate <=> Isochorismate (R01717, EC 5.4.4.2). Catalysed by menaquinone-specific isochorismate synthase: SKTS_11420.

The pathway described above: Biosynthesis of siderophore group nonribosomal peptides - Sulfurimicrobium lacus skT11
KEGG pathway slac01053
Class: Metabolism > Metabolism of terpenoids and polyketides
